One subsystem of Gut microbiome atlas model msp_0029, a genome-scale metabolic model of [Eubacterium] eligens (metagenomic species pangenome msp_0029): 33 reactions.
The model file names no subsystems; reactions are grouped by the subsystem or pathway that their identifiers have in BiGG, VMH, KEGG or MetaCyc, so a group may be only a fragment of its pathway.

1. serine O-acetyltransferase, EC 2.3.1.30
   Acetyl-CoA + L-Serine -> CoA + O-Acetyl-L-serine  (cytosol)

2. O3-Acetyl-L-serine acetate-lyase (adding hydrogen sulfide), EC 2.5.1.47, 2.5.1.65, 4.2.99.8
   H2S + O-Acetyl-L-serine -> Acetate + H+ + L-Cysteine  (cytosol)

3. L-Cysteine L-homocysteine-lyase (deaminating), EC 4.1.99.1, 4.4.1.1, 4.4.1.8
   H2O + L-Cysteine -> NH3 + Pyruvate + H2S  (cytosol)

4. L-Cystine Lysteine-lyase (deaminating), EC 4.4.1.1, 4.4.1.8
   H2O + L-Cystine <-> NH3 + Pyruvate + Thiocysteine  (cytosol)

5. O-Acetyl-L-homoserine acetate-lyase (adding methanethiol), EC 2.5.1.49, 4.2.99.8, 4.2.99.10
   H2S + O-Acetyl-L-homoserine -> Acetate + H+ + Homocysteine  (cytosol)

6. S-Adenosyl-L-homocysteine hydrolase, EC 3.3.1.1
   Adenosine + Homocysteine -> H2O + S-Adenosyl-homocysteine  (cytosol)

7. S-Adenosyl-L-homocysteine homocysteinylribohydrolase, EC 3.2.2.9
   H2O + S-Adenosyl-homocysteine <-> Adenine + S-Ribosylhomocysteine  (cytosol)

8. Methylthioadenosine methylthioribohydrolase, EC 3.2.2.16, 3.2.2.9
   H2O + 5-Methylthioadenosine <-> Adenine + 5-Methylthio-D-ribose  (cytosol)

9. 5'-Methylthioadenosine:orthophosphate, EC 2.4.2.28
   Phosphate + H+ + 5-Methylthioadenosine <-> Adenine + methylthioribose-1-phosphate  (cytosol)

10. 5-Methylthio-5-deoxy-D-ribose-1-phosphate ketol-isomerase, EC 5.3.1.23
   methylthioribose-1-phosphate <-> methylthioribulose-1-phosphate  (cytosol)

11. S-Methyl-5-thio-D-ribulose-1-phosphate hydro-lyase, EC 4.2.1.109
   methylthioribulose-1-phosphate -> H2O + 2,3-diketo5-methylthio-1-phosphopentane  (cytosol)

12. 2,3-diketo-5-methylthiopentyl-1-phosphate enolase, EC 3.1.3.77
   2,3-diketo5-methylthio-1-phosphopentane <-> H+ + 2-Hydroxy-3-keto-5-methylthiopentenyl-1-phosphate  (cytosol)

13. 2-hydroxy-3-keto-5-methylthiopentenyl-1-phosphate phophatase, EC 3.1.3.77
   H2O + 2-Hydroxy-3-keto-5-methylthiopentenyl-1-phosphate -> Phosphate + H+ + 1,2-dihydroxy-3-keto-5-methylthiopentene  (cytosol)

14. 1,2-dihydroxy-5-(methylthio)pent-1-en-3-one:oxygen oxidoreductase, EC 1.13.11.53
   O2 + 1,2-dihydroxy-3-keto-5-methylthiopentene -> Formate + CO + 3-Methylthiopropionate  (cytosol)

15. 1,2-dihydroxy-5-(methylthio)pent-1-en-3-one:oxygen oxidoreductase, EC 1.13.11.54
   O2 + 1,2-dihydroxy-3-keto-5-methylthiopentene -> Formate + H+ + 4-methylthio 2-oxobutyrate  (cytosol)

16. 2-keto-4-methylthiobutyrate transamination, EC 2.6.1.5, 2.6.1.57
   L-Glutamate + 4-methylthio 2-oxobutyrate <-> 2-Oxoglutarate + L-Methionine  (cytosol)

17. L-Cysteine:2-oxoglutarate aminotransferase, EC 2.6.1.3, 2.6.1.1
   2-Oxoglutarate + L-Cysteine <-> L-Glutamate + Mercaptopyruvate  (cytosol)

18. L-Cysteate:2-oxoglutarate aminotransferase, EC 2.6.1.1
   2-Oxoglutarate + L-Cysteate <-> L-Glutamate + 3-Sulfopyruvate  (cytosol)

19. 3-Sulfino-L-alanine:2-oxoglutarate aminotransferase, EC 2.6.1.1
   L-Glutamate + 3-Sulfinopyruvate -> 2-Oxoglutarate + 3-Sulfinoalanine  (cytosol)

20. 3-Mercaptolactate:NAD+ oxidoreductase, EC 1.1.1.27
   NADH + H+ + Mercaptopyruvate -> NAD + 3-Mercaptolactate  (cytosol)

21. ATP:L-methione S-adenosyltransferase, EC 2.5.1.6
   H2O + ATP + L-Methionine <-> Phosphate + PPi + S-Adenosyl-L-methionine  (cytosol)

22. S-Adenosyl-L-methionine carboxy-lyase, EC 4.1.1.50
   S-Adenosyl-L-methionine + H+ -> CO2 + S-Adenosylmethioninamine  (cytosol)

23. S-Adenosylmethioninamine:putrescine 3-aminopropyltransferase, EC 2.5.1.16
   Putrescine + S-Adenosylmethioninamine -> H+ + 5-Methylthioadenosine + Spermidine  (cytosol)

24. S-Adenosylmethioninamine:putrescine 3-aminopropyltransferase, EC 2.5.1.16, 2.5.1.22
   Spermidine + S-Adenosylmethioninamine -> H+ + 5-Methylthioadenosine + Spermine  (cytosol)

25. S-Adenosyl-L-methionine:L-homocysteine S-methyltransferase, EC 2.1.1.10
   S-Adenosyl-L-methionine + Homocysteine -> S-Adenosyl-homocysteine + L-Methionine + H+  (cytosol)

26. L-Methionine methanethiol-lyase (deaminating), EC 4.4.1.11
   H2O + L-Methionine <-> NH3 + 2-Oxobutyrate + MTTL  (cytosol)

27. S-Adenosyl-L-methionine:DNA (cytosine-5-)-methyltransferase, EC 2.1.1.37
   S-Adenosyl-L-methionine + DNA cytosine -> S-Adenosyl-homocysteine + H+ + DNA 5-methylcytosine  (cytosol)

28. 5-Methyltetrahydrofolate:L-homocysteine S-methyltransferase, EC 2.1.1.13, 2.1.1.14
   5-Methyltetrahydrofolate + Homocysteine -> L-Methionine + Tetrahydrofolate  (cytosol)

29. 5-Methyltetrahydropteroyltri-L-glutamate:L-homocysteine, EC 2.1.1.14
   5-Methyltetrahydropteroyltri-L-glutamate + Homocysteine -> L-Methionine + Tetrahydropteroyltri-L-glutamate  (cytosol)

30. L-Serine hydro-lyase (deaminating), EC 4.3.1.17
   L-Serine <-> H2O + Dehydroalanine  (cytosol)

31. Acetyl-CoA:L-homoserine O-acetyltransferase, EC 2.3.1.31
   Acetyl-CoA + L-Homoserine -> CoA + O-Acetyl-L-homoserine  (cytosol)

32. O-Acetyl-L-homoserine acetate-lyase (adding methanethiol), EC 2.5.1.49
   H2S2O3 + O-Acetyl-L-homoserine + trdrd -> Acetate + Sulfite + Homocysteine + trdox  (cytosol)

33. Succinyl-CoA:L-homoserine O-succinyltransferase, EC 2.3.1.46
   Succinyl-CoA + L-Homoserine -> CoA + O-Succinyl-L-homoserine  (cytosol)

Subsystem: Cysteine and methionine metabolism